A KEGG organism pathway
Organism: Xanthomonas hyacinthi (Prokaryotes > Bacteria > other Gammaproteobacteria > Xanthomonas)
Projected from a reference pathway through KEGG orthologs, so not all of it need apply to this organism.
Only part of this genome's gene assignments is listed here.

Interactions and regulation (reference wiring, genes placed by orthology):
  cheD activates FZ025_03115 [mcp] group (FZ025_03115 [mcp], FZ025_04560 [mcp], FZ025_12930 [mcp], FZ025_14370 [mcp], FZ025_19035 [mcp]).
  FZ025_21390 [cheR] activates and inhibits FZ025_03115 [mcp] group by methylation.
  FZ025_19020 [cheB] activates and inhibits FZ025_03115 [mcp] group by demethylation.
  The complex of fliN + fliM + fliG acts indirectly on the complex of motA/FZ025_19120 [motA] + motB/motD.

Genes:
  FZ025_21390: protein-glutamate O-methyltransferase CheR [K00575; EC 2.1.1.80]
  fliG (FZ025_19220): flagellar motor switch protein FliG [K02410]
  fliM (FZ025_19190): flagellar motor switch protein FliM [K02416]
  fliN (FZ025_19185): flagellar motor switch protein FliN [K02417]
  motA (FZ025_06180): flagellar motor stator protein MotA [K02556]
  FZ025_19120: flagellar motor protein [K02556]
  motB (FZ025_06185): flagellar motor protein MotB [K02557]
  motD (FZ025_19115): flagellar motor protein MotD [K02557]
  FZ025_03115: HAMP domain-containing protein [K03406]
  FZ025_04560: methyl-accepting chemotaxis protein [K03406]
  FZ025_12930: PAS domain-containing protein [K03406]
  FZ025_14370: HAMP domain-containing protein [K03406]
  FZ025_19035: HAMP domain-containing protein [K03406]
  cheD (FZ025_19025): chemotaxis protein CheD [K03411; EC 3.5.1.44]
  FZ025_19020: chemotaxis response regulator protein-glutamate methylesterase [K03412; EC 3.1.1.61, 3.5.1.44]

Name of this pathway: Bacterial chemotaxis - Xanthomonas hyacinthi
KEGG pathway xhy02030
Class: Cellular Processes > Cell motility
